One subsystem of 1689270.3 (emmamglass/ProbioticsAndWomensHealth), a genome-scale metabolic model of Intestinimonas timonensis: 8 reactions and 8 genes.
The model file names no subsystems; reactions are grouped by the subsystem or pathway that their identifiers have in BiGG, VMH, KEGG or MetaCyc, so a group may be only a fragment of its pathway.
Identifiers like caba:SBC2_75270 are KEGG genes, often of other species, which seem to stand in for this genome's matching genes.

- Succinate + Q <=> QH2 + Fumarate in the cytosol. Complex_II (EC 1.3.5.1), encoded by caba:SBC2_75270 or tped:TPE_2237.
- L-Malate <=> H2O + Fumarate in the cytosol. Fumarate Hydratase (EC 4.2.1.2), encoded by ibu:IB211_00697c.
- ATP + Pyruvate + H2CO3 => ADP + Phosphate + Oxaloacetate + H+ in the cytosol. Pyruvic Carboxylase (EC 6.4.1.1), encoded by ibu:IB211_00758.
- H2O + Acetyl-CoA + Oxaloacetate => CoA + H+ + Citrate in the cytosol. Citrate Synthase (EC 2.3.3.1, 2.3.3.16, 2.3.3.3), encoded by ibu:IB211_00354c or ibu:IB211_02690.
- Citrate <=> H2O + cis-Aconitate in the cytosol. Aconitate Hydratase (EC 4.2.1.3, 4.2.1.4), encoded by ibu:IB211_01189c.
- cis-Aconitate + H2O <=> Isocitrate in the cytosol. Aconitate Hydratase, Cytoplasmic, Putative / Citrate Hydro-Lyase/Aconitase, Putative (EC 4.2.1.3), encoded by ibu:IB211_01189c.
- Isocitrate + NADP <=> NADPH + H+ + Oxalosuccinate in the cytosol. Isocitrate:Nadp+ Oxidoreductase (EC 1.1.1.42), encoded by ibu:IB211_00690c.
- Oxalosuccinate + H+ => CO2 + 2-Oxoglutarate in the cytosol. IDH (ambiguous) (EC 1.1.1.42, 4.1.1.-), encoded by ibu:IB211_00690c.

Genes: caba:SBC2_75270, tped:TPE_2237, ibu:IB211_00690c, ibu:IB211_01189c, ibu:IB211_00354c, ibu:IB211_02690, ibu:IB211_00758, ibu:IB211_00697c

Subsystem: Citrate cycle (TCA cycle)